Organism: Brevibacillus fortis. Proteins placed by automatic annotation (unreviewed entries).

Sub-pathway: prephenate from chorismate
Step 1 of 1: chorismate mutase (EC 5.4.99.5). Genes: aroH (C7R93_03670, A0A2P7VKN8)
  chorismate = prephenate [RHEA:13897]

Pathway: prephenate biosynthesis (metabolic intermediate biosynthesis) in Brevibacillus fortis.
